AGORA2 Dorea longicatena ERR2221271: Vitamin B12 metabolism
Organism: Dorea longicatena ERR2221271
22 reactions and 13 genes.

1. Cobinamide adenyltransferase (CBIAT), EC 2.5.1.17
   ATP + Cobinamide + H+ <-> Adenosyl cobinamide + triphosphate(5-)  (cytosol)
   Genes: ERR2221271.contigs.RAST.CDS.665

2. Adenosyl cobinamide kinase (ADOCBIK), EC 2.7.1.156
   Adenosyl cobinamide + ATP -> Adenosyl cobinamide phosphate + ADP + H+  (cytosol)
   Genes: ERR2221271.contigs.RAST.CDS.2041

3. Adenosyl cobinamide phosphate guanyltransferase (ACBIPGT), EC 2.7.1.156
   Adenosyl cobinamide phosphate + GTP + H+ -> Adenosine-GDP-cobinamide + Diphosphate  (cytosol)
   Genes: ERR2221271.contigs.RAST.CDS.2041

4. Adenosylcobalamin 5-phosphate synthase (ADOCBLS), EC 3.1.3.73
   Adenosine-GDP-cobinamide + N1-(alpha-D-ribosyl)-5,6-dimethylbenzimidazole -> Adenosylcobalamin + GMP + H+  (cytosol)
   Genes: ERR2221271.contigs.RAST.CDS.2040

5. Adenosyl cobinamide kinase (GTP) (ADOCBIK2), EC 2.7.1.156
   Adenosyl cobinamide + GTP -> Adenosyl cobinamide phosphate + GDP + H+  (cytosol)
   Genes: ERR2221271.contigs.RAST.CDS.2041

6. precorrin-8X methylmutase (CPC8MM), EC 5.4.1.2
   cobalt-precorrin 8 <-> Cobyrinate  (cytosol)
   Genes: ERR2221271.contigs.RAST.CDS.2033

7. Oxygen Independent coproporphyrinogen-III oxidase (CPPPGO2), EC 1.3.99.22
   2 S-Adenosyl-L-methionine + Coproporphyrinogen III -> 2 CO2 + 2 5-Deoxyadenosine + 2 L-methionine + Protoporphyrinogen IX  (cytosol)

8. cob(I)yrinic acid a,c-diamide adenosyltransferase (CYRDAAT), EC 2.5.1.17
   ATP + Cob(I)yrinate a,c diamide + H+ -> Adenosyl cobyrinate diamide + triphosphate(5-)  (cytosol)
   Genes: ERR2221271.contigs.RAST.CDS.665

9. adenosylcobyric acid synthase (glutamine-hydrolysing) (ADCYRS), EC 6.3.5.10
   Adenosyl cobyrinate diamide + 4 ATP + 4 L-glutamine + 4 H2O -> adenosyl-cobyric acid + 4 ADP + 4 L-glutamate + 4 H+ + 4 phosphate  (cytosol)
   Genes: ERR2221271.contigs.RAST.CDS.2034

10. adenosylcobinamide-phosphate synthase (ADCPS1), EC 6.3.1.10
   adenosyl-cobyric acid + 1-Aminopropan-2-ol + ATP -> Adenosyl cobinamide + ADP + H+ + phosphate  (cytosol)
   Genes: ERR2221271.contigs.RAST.CDS.2037

11. adenosylcobinamide-phosphate synthase (ADCPS2), EC 6.3.1.10
   adenosyl-cobyric acid + D-1-Aminopropan-2-ol O-phosphate + ATP -> Adenosyl cobinamide phosphate + ADP + H+ + phosphate  (cytosol)
   Genes: ERR2221271.contigs.RAST.CDS.2037

12. precorrin-3B C17-methyltransferase (PC17M), EC 2.1.1.131
   S-Adenosyl-L-methionine + Precorrin 3B -> S-Adenosyl-L-homocysteine + 3 H+ + Precorrin 4  (cytosol)
   Genes: ERR2221271.contigs.RAST.CDS.2045

13. precorrin-4 C11-methyltransferase (PC11M), EC 2.1.1.133
   S-Adenosyl-L-methionine + Precorrin 4 -> S-Adenosyl-L-homocysteine + H+ + Precorrin 5  (cytosol)
   Genes: ERR2221271.contigs.RAST.CDS.2047

14. precorrin-2 C20-methyltransferase (PC20M), EC 2.1.1.130
   S-Adenosyl-L-methionine + dihydrosirohydrochlorin -> S-Adenosyl-L-homocysteine + H+ + Precorrin 3 A  (cytosol)
   Genes: ERR2221271.contigs.RAST.CDS.2002

15. precorrin-8X methylmutase (PC8XM), EC 5.4.1.2
   H+ + Precorrin 8 -> Hydrogenobyrinate  (cytosol)
   Genes: ERR2221271.contigs.RAST.CDS.2033

16. alpha-ribazole 5-phosphate phosphatase (RZ5PP), EC 3.1.3.-
   N1-(5-Phospho-alpha-D-ribosyl)-5,6-dimethylbenzimidazole + H2O -> phosphate + N1-(alpha-D-ribosyl)-5,6-dimethylbenzimidazole  (cytosol)
   Genes: ERR2221271.contigs.RAST.CDS.2038

17. sirohydrochlorin cobaltochelatase, irreversible (SHCHCC2), EC 4.99.1.3
   Co2+ + sirohydrochlorin -> cobalt-precorrin 2 + H+  (cytosol)
   Genes: ERR2221271.contigs.RAST.CDS.1062 or ERR2221271.contigs.RAST.CDS.1061

18. precorrin-2 C20-methyltransferase (CPC2MT), EC 2.1.1.130
   S-Adenosyl-L-methionine + cobalt-precorrin 2 -> S-Adenosyl-L-homocysteine + cobalt-precorrin 3 + H+  (cytosol)
   Genes: ERR2221271.contigs.RAST.CDS.2002

19. precorrin-3B C17-methyltransferase (CPC3MT), EC 2.1.1.131
   S-Adenosyl-L-methionine + cobalt-precorrin 3 -> S-Adenosyl-L-homocysteine + cobalt-precorrin 4  (cytosol)
   Genes: ERR2221271.contigs.RAST.CDS.2045

20. precorrin-4 C11-methyltransferase (CPC4MT), EC 2.1.1.133
   S-Adenosyl-L-methionine + cobalt-precorrin 4 -> S-Adenosyl-L-homocysteine + cobalt-precorrin 5 + H+  (cytosol)
   Genes: ERR2221271.contigs.RAST.CDS.2047

21. sirohydrochlorin ferrochelatase (SHCHF), EC 2.1.1.107, 1.3.1.76, 4.99.1.4
   Fe2+ + sirohydrochlorin -> 3 H+ + Siroheme  (cytosol)
   Genes: ERR2221271.contigs.RAST.CDS.1061

22. threonine-phosphate decarboxylase (THRPD), EC 4.1.1.81
   H+ + L-Threonine O-3-phosphate -> D-1-Aminopropan-2-ol O-phosphate + CO2  (cytosol)
   Genes: ERR2221271.contigs.RAST.CDS.2035

Genes: ERR2221271.contigs.RAST.CDS.2041, ERR2221271.contigs.RAST.CDS.2037, ERR2221271.contigs.RAST.CDS.2034, ERR2221271.contigs.RAST.CDS.2040, ERR2221271.contigs.RAST.CDS.665, ERR2221271.contigs.RAST.CDS.2002, ERR2221271.contigs.RAST.CDS.2045, ERR2221271.contigs.RAST.CDS.2047, ERR2221271.contigs.RAST.CDS.2033, ERR2221271.contigs.RAST.CDS.2038, ERR2221271.contigs.RAST.CDS.1062, ERR2221271.contigs.RAST.CDS.1061, ERR2221271.contigs.RAST.CDS.2035